Propanoate metabolism - Vibrio coralliilyticus RE98
KEGG pathway vcy00640
Organism: Vibrio coralliilyticus RE98 (Prokaryotes > Bacteria > other Gammaproteobacteria > Vibrio)
Derived from the reference map by orthology, which does not show that the pathway is active here.
Class: Metabolism > Carbohydrate metabolism

[Reactions]
- Propenoyl-CoA <=> 3-Hydroxypropionyl-CoA. 3-Hydroxypropionyl-CoA <=> Propenoyl-CoA + H2O (R03045, EC 4.2.1.17). Catalysed by 3-hydroxyacyl-CoA dehydrogenase / enoyl-CoA hydratase / 3-hydroxybutyryl-CoA epimerase: fadJ (IX92_03870); 3-hydroxyacyl-CoA dehydrogenase / enoyl-CoA hydratase / 3-hydroxybutyryl-CoA epimerase / enoyl-CoA isomerase: fadB (IX92_00105).
- 3-Oxopropanoate => Acetyl-CoA. 3-Oxopropanoate + CoA + NAD+ <=> Acetyl-CoA + CO2 + NADH + H+ (R00705, EC 1.2.1.18, 1.2.1.27). Catalysed by malonate-semialdehyde dehydrogenase (acetylating) / methylmalonate-semialdehyde dehydrogenase: IX92_09010, IX92_21215.
- 3-Oxopropanoate => Acetyl-CoA. 3-Oxopropanoate + CoA + NADP+ <=> Acetyl-CoA + CO2 + NADPH + H+ (R00706, EC 1.2.1.18). Catalysed by malonate-semialdehyde dehydrogenase (acetylating) / methylmalonate-semialdehyde dehydrogenase: IX92_09010, IX92_21215.
- Oxaloacetate + Propanoyl-CoA <=> 2-Methylcitrate. 2-Methylcitrate + CoA <=> Propanoyl-CoA + Oxaloacetate + H2O (R00931, EC 2.3.3.5). Catalysed by 2-methylcitrate synthase: IX92_06665.
- 2-Methylcitrate => 2-Methyl-trans-aconitate. 2-Methylcitrate <=> 2-Methyl-trans-aconitate + H2O (R11263, EC 4.2.1.117). Catalysed by 2-methylcitrate dehydratase (2-methyl-trans-aconitate forming): IX92_06670.
- (Z)-But-2-ene-1,2,3-tricarboxylate <=> (2S,3R)-3-Hydroxybutane-1,2,3-tricarboxylate. (2S,3R)-3-Hydroxybutane-1,2,3-tricarboxylate <=> (Z)-But-2-ene-1,2,3-tricarboxylate + H2O (R04425, EC 4.2.1.99). Catalysed by aconitate hydratase 2 / 2-methylisocitrate dehydratase: IX92_12785.
- (2S,3R)-3-Hydroxybutane-1,2,3-tricarboxylate <=> Succinate. (2S,3R)-3-Hydroxybutane-1,2,3-tricarboxylate <=> Pyruvate + Succinate (R00409, EC 4.1.3.30). Catalysed by isocitrate/methylisocitrate lyase: IX92_02545; methylisocitrate lyase: prpB (IX92_06660).
- Propanoyl-CoA <=> Propionyladenylate. Propionyladenylate + CoA <=> AMP + Propanoyl-CoA (R00926, EC 6.2.1.1, 6.2.1.17). Catalysed by acetyl-CoA synthetase: IX92_14930; propionyl-CoA synthetase: prpE (IX92_06680).
- Propionyladenylate <=> Propanoate. ATP + Propanoate <=> Diphosphate + Propionyladenylate (R01354, EC 6.2.1.1, 6.2.1.17). Catalysed by acetyl-CoA synthetase: IX92_14930; propionyl-CoA synthetase: prpE.
- Propanoyl phosphate <=> Propanoyl-CoA. Propanoyl-CoA + Orthophosphate <=> Propanoyl phosphate + CoA (R00921, EC 2.3.1.8). Catalysed by phosphate acetyltransferase: IX92_04525; phosphate acetyltransferase: IX92_04780.
- 2-Oxobutanoate <=> Propanoyl-CoA. 2-Oxobutanoate + CoA <=> Propanoyl-CoA + Formate (R06987, EC 2.3.1.54). Catalysed by formate C-acetyltransferase: IX92_04985.
- Thiamin diphosphate + 2-Oxobutanoate => 2-(alpha-Hydroxypropyl)thiamine diphosphate. 2-Oxobutanoate + Thiamin diphosphate <=> 2-(alpha-Hydroxypropyl)thiamine diphosphate + CO2 (R10996, EC 1.2.4.4). Catalysed by 2-oxoisovalerate dehydrogenase E1 component subunit alpha: IX92_21150; 2-oxoisovalerate dehydrogenase E1 component subunit beta: IX92_21155.
- 2-(alpha-Hydroxypropyl)thiamine diphosphate + Enzyme N6-(lipoyl)lysine <=> Enzyme N6-(S-propyldihydrolipoyl)lysine + Thiamin diphosphate (R10997, EC 1.2.4.4). Catalysed by 2-oxoisovalerate dehydrogenase E1 component subunit alpha: IX92_21150; 2-oxoisovalerate dehydrogenase E1 component subunit beta: IX92_21155.
- Enzyme N6-(S-propyldihydrolipoyl)lysine => Enzyme N6-(dihydrolipoyl)lysine + Propanoyl-CoA. Propanoyl-CoA + Enzyme N6-(dihydrolipoyl)lysine <=> CoA + Enzyme N6-(S-propyldihydrolipoyl)lysine (R10998, EC 2.3.1.168). Catalysed by 2-oxoisovalerate dehydrogenase E2 component (dihydrolipoyl transacylase): IX92_21160.
- Enzyme N6-(dihydrolipoyl)lysine => Enzyme N6-(lipoyl)lysine. Enzyme N6-(dihydrolipoyl)lysine + NAD+ <=> Enzyme N6-(lipoyl)lysine + NADH + H+ (R07618, EC 1.8.1.4). Catalysed by dihydrolipoyl dehydrogenase: IX92_12870, IX92_14195.
- Propanoate <=> Propanoyl phosphate. ATP + Propanoate <=> ADP + Propanoyl phosphate (R01353, EC 2.7.2.1). Catalysed by acetate kinase: IX92_04785, IX92_21395.
- Acetyl-CoA => Malonyl-CoA. ATP + Acetyl-CoA + HCO3- <=> ADP + Orthophosphate + Malonyl-CoA (R00742, EC 6.4.1.2). Catalysed by acetyl-CoA carboxylase, biotin carboxylase subunit: IX92_14945; acetyl-CoA carboxylase carboxyl transferase subunit alpha: IX92_11825; acetyl-CoA carboxylase carboxyl transferase subunit beta: IX92_03650, IX92_08430; acetyl-CoA carboxylase biotin carboxyl carrier protein: IX92_14940.
- (S)-Methylmalonate semialdehyde => Propanoyl-CoA. (S)-Methylmalonate semialdehyde + CoA + NAD+ <=> Propanoyl-CoA + CO2 + NADH + H+ (R00935, EC 1.2.1.27). Catalysed by malonate-semialdehyde dehydrogenase (acetylating) / methylmalonate-semialdehyde dehydrogenase: IX92_09010, IX92_21215.
- Succinate <=> Succinyl-CoA. ATP + Succinate + CoA <=> ADP + Orthophosphate + Succinyl-CoA (R00405, EC 6.2.1.5). Catalysed by succinyl-CoA synthetase alpha subunit: IX92_03235; succinyl-CoA synthetase beta subunit: sucC (IX92_03230).
- Glycerone phosphate => Methylglyoxal. Glycerone phosphate <=> Methylglyoxal + Orthophosphate (R01016, EC 4.2.3.3). Catalysed by methylglyoxal synthase: IX92_20690.
- Methylglyoxal => Hydroxyacetone. Methylglyoxal + NADPH + H+ <=> Hydroxyacetone + NADP+ (R02528, EC 1.1.1.-). Catalysed by NADP-dependent alcohol dehydrogenase: IX92_20665.

[Modules complete in this genome]
- Methylcitrate cycle (M00982)
